Purine nucleoside salvage in Pedobacter suwonensis

Class: Purine metabolism. Proteins placed by automatic annotation (unreviewed entries).

Other members. Genes: SAMN04488511_10967 (A0A1I0TF86)
